Pyridoxal 5'-phosphate salvage in Corchorus capsularis

Class: Cofactor metabolism. Proteins placed by automatic annotation (unreviewed entries).

Sub-pathway: pyridoxal 5'-phosphate from pyridoxamine 5'-phosphate
Step 1 of 1: NAD(P)H-hydrate epimerase (EC 5.1.99.6). Genes: CCACVL1_19595 (A0A1R3HFU9)
  (6R)-NADPHX = (6S)-NADPHX [RHEA:32227]
  (6R)-NADHX = (6S)-NADHX [RHEA:32215]

Not placed at a step:
Other members. Genes: CCACVL1_21931 (A0A1R3H1Z1)
